Cellulose degradation in Ophiocordyceps polyrhachis-furcata BCC 54312

Class: Glycan metabolism. Proteins placed by automatic annotation (unreviewed entries).

Other members. Genes: L249_1082 (A0A367LF62), L249_6563 (A0A367LLM0)
